AGORA2 Aeromonas caviae FDAARGOS 75: Butanoate metabolism
Organism: Aeromonas caviae FDAARGOS 75
7 reactions and 8 genes.

1. (S)-3-Hydroxybutanoyl-coa[c] 3-epimerase (3HBCOAE), EC 5.1.2.3
   (S)-3-hydroxybutanoyl-CoA(4-) <=> (R)-3-hydroxybutanoyl-CoA(4-)  (cytosol)
   Genes: Aeromonas_caviae_FDAARGOS_75__.RAST.CDS.707 or Aeromonas_caviae_FDAARGOS_75__.RAST.CDS.3005

2. acyl-CoA dehydrogenase (hexanoyl-CoA) (ACOAD2), EC 1.3.8.1
   proton + trans-Hex-2-enoyl-CoA + Nicotinamide adenine dinucleotide - reduced <=> Hexanoyl-CoA (n-C6:0CoA) + Nicotinamide adenine dinucleotide  (cytosol)
   Genes: Aeromonas_caviae_FDAARGOS_75__.RAST.CDS.3633 or Aeromonas_caviae_FDAARGOS_75__.RAST.CDS.2255

3. acetoin dehydrogenase complex (ACTNDH), EC 2.3.1.190
   (R)-Acetoin + Coenzyme A + Nicotinamide adenine dinucleotide <=> Acetaldehyde + Acetyl-CoA + proton + Nicotinamide adenine dinucleotide - reduced  (cytosol)

4. (R)-3-Hydroxybutanoate:NAD+ oxidoreductase (BDH), EC 1.1.1.30
   (R)-3-hydroxybutyrate + Nicotinamide adenine dinucleotide <=> Acetoacetate + proton + Nicotinamide adenine dinucleotide - reduced  (cytosol)
   Genes: Aeromonas_caviae_FDAARGOS_75__.RAST.CDS.1798 or Aeromonas_caviae_FDAARGOS_75__.RAST.CDS.2652

5. Hydroxymethylglutaryl-CoA lyase (HMGL), EC 4.1.3.4
   Hydroxymethylglutaryl-CoA => Acetoacetate + Acetyl-CoA  (cytosol)
   Genes: Aeromonas_caviae_FDAARGOS_75__.RAST.CDS.3096

6. acyl-CoA dehydrogenase (butanoyl-CoA) (ACOAD1), EC 1.3.8.1
   crotonoyl-CoA(4-) + proton + Nicotinamide adenine dinucleotide - reduced <=> Butanoyl-CoA + Nicotinamide adenine dinucleotide  (cytosol)
   Genes: Aeromonas_caviae_FDAARGOS_75__.RAST.CDS.2255 or Aeromonas_caviae_FDAARGOS_75__.RAST.CDS.3633

7. acyl-CoA dehydrogenase (butanoyl-CoA) (ACOAD1fi)
   Butanoyl-CoA + Flavin adenine dinucleotide oxidized => crotonoyl-CoA(4-) + Flavin adenine dinucleotide reduced  (cytosol)
   Genes: Aeromonas_caviae_FDAARGOS_75__.RAST.CDS.3092